ecModel (Yeast-Species-GEMs, ec_Lachancea_thermotolerans_GEM): Autophagy - other
Organism: Lachancea thermotolerans
8 reactions and 2 genes.

- 1-phosphatidyl-1D-myo-inositol (1-16:0, 2-16:1) [vacuolar membrane] + ATP [vacuolar membrane] + 0.00035088 prot_C5DIT4 [cytoplasm] + 0.00035088 prot_C5DKY0 [cytoplasm] -> H+ [vacuolar membrane] + ADP [vacuolar membrane] + 1-phosphatidyl-1D-myo-inositol 3-phosphate (1-16:0, 2-16:1) [vacuolar membrane]. phosphatidylinositol 3-kinase (1-16:0, 2-16:1), vacuolar membrane (No1), encoded by C5DIT4_LACTC and C5DKY0_LACTC.
- ATP [vacuolar membrane] + 1-phosphatidyl-1D-myo-inositol (1-16:1, 2-16:1) [vacuolar membrane] + 0.00035088 prot_C5DIT4 [cytoplasm] + 0.00035088 prot_C5DKY0 [cytoplasm] -> H+ [vacuolar membrane] + ADP [vacuolar membrane] + 1-phosphatidyl-1D-myo-inositol 3-phosphate (1-16:1, 2-16:1) [vacuolar membrane]. phosphatidylinositol 3-kinase (1-16:1, 2-16:1), vacuolar membrane (No1), encoded by C5DIT4_LACTC and C5DKY0_LACTC.
- ATP [vacuolar membrane] + 1-phosphatidyl-1D-myo-inositol (1-18:0, 2-16:1) [vacuolar membrane] + 0.00035088 prot_C5DIT4 [cytoplasm] + 0.00035088 prot_C5DKY0 [cytoplasm] -> H+ [vacuolar membrane] + ADP [vacuolar membrane] + 1-phosphatidyl-1D-myo-inositol 3-phosphate (1-18:0, 2-16:1) [vacuolar membrane]. phosphatidylinositol 3-kinase (1-18:0, 2-16:1), vacuolar membrane (No1), encoded by C5DIT4_LACTC and C5DKY0_LACTC.
- ATP [vacuolar membrane] + 1-phosphatidyl-1D-myo-inositol (1-18:1, 2-16:1) [vacuolar membrane] + 0.00035088 prot_C5DIT4 [cytoplasm] + 0.00035088 prot_C5DKY0 [cytoplasm] -> H+ [vacuolar membrane] + ADP [vacuolar membrane] + 1-phosphatidyl-1D-myo-inositol 3-phosphate (1-18:1, 2-16:1) [vacuolar membrane]. phosphatidylinositol 3-kinase (1-18:1, 2-16:1), vacuolar membrane (No1), encoded by C5DIT4_LACTC and C5DKY0_LACTC.
- ATP [vacuolar membrane] + 1-phosphatidyl-1D-myo-inositol (1-16:0, 2-18:1) [vacuolar membrane] + 0.00035088 prot_C5DIT4 [cytoplasm] + 0.00035088 prot_C5DKY0 [cytoplasm] -> H+ [vacuolar membrane] + ADP [vacuolar membrane] + 1-phosphatidyl-1D-myo-inositol 3-phosphate (1-16:0, 2-18:1) [vacuolar membrane]. phosphatidylinositol 3-kinase (1-16:0, 2-18:1), vacuolar membrane (No1), encoded by C5DIT4_LACTC and C5DKY0_LACTC.
- ATP [vacuolar membrane] + 1-phosphatidyl-1D-myo-inositol (1-16:1, 2-18:1) [vacuolar membrane] + 0.00035088 prot_C5DIT4 [cytoplasm] + 0.00035088 prot_C5DKY0 [cytoplasm] -> H+ [vacuolar membrane] + ADP [vacuolar membrane] + 1-phosphatidyl-1D-myo-inositol 3-phosphate (1-16:1, 2-18:1) [vacuolar membrane]. phosphatidylinositol 3-kinase (1-16:1, 2-18:1), vacuolar membrane (No1), encoded by C5DIT4_LACTC and C5DKY0_LACTC.
- ATP [vacuolar membrane] + 1-phosphatidyl-1D-myo-inositol (1-18:0, 2-18:1) [vacuolar membrane] + 0.00035088 prot_C5DIT4 [cytoplasm] + 0.00035088 prot_C5DKY0 [cytoplasm] -> H+ [vacuolar membrane] + ADP [vacuolar membrane] + 1-phosphatidyl-1D-myo-inositol 3-phosphate (1-18:0, 2-18:1) [vacuolar membrane]. phosphatidylinositol 3-kinase (1-18:0, 2-18:1), vacuolar membrane (No1), encoded by C5DIT4_LACTC and C5DKY0_LACTC.
- ATP [vacuolar membrane] + 1-phosphatidyl-1D-myo-inositol (1-18:1, 2-18:1) [vacuolar membrane] + 0.00035088 prot_C5DIT4 [cytoplasm] + 0.00035088 prot_C5DKY0 [cytoplasm] -> H+ [vacuolar membrane] + ADP [vacuolar membrane] + 1-phosphatidyl-1D-myo-inositol 3-phosphate (1-18:1, 2-18:1) [vacuolar membrane]. phosphatidylinositol 3-kinase (1-18:1, 2-18:1), vacuolar membrane (No1), encoded by C5DIT4_LACTC and C5DKY0_LACTC.